One subsystem of Gut microbiome atlas model msp_0545, a genome-scale metabolic model of Pseudoflavonifractor sp. An184 (metagenomic species pangenome msp_0545): 4 reactions.
The model file names no subsystems; reactions are grouped by the subsystem or pathway that their identifiers have in BiGG, VMH, KEGG or MetaCyc, so a group may be only a fragment of its pathway.

1. Acetyl-CoA:orthophosphate acetyltransferase, EC 2.3.1.8
   Phosphate + Acetyl-CoA + H+ <=> CoA + Acetylphosphate  (cytosol)

2. ATP:acetate phosphotransferase, EC 2.7.2.1, 2.7.2.15
   ADP + Acetylphosphate => ATP + Acetate + H+  (cytosol)

3. rxn01758
   H2O + NAD + 3-Sulfinoalanine => NADH + H+ + L-Cysteate  (cytosol)

4. (5-Glutamyl)-peptide:amino-acid 5-glutamyltransferase, EC 2.3.2.2
   H+ + Taurine + (5-L-Glutamyl)-peptide <=> 5-Glutamyl-taurine + Peptide  (cytosol)

Subsystem: Taurine and hypotaurine metabolism